# Secondary metabolism > terpenoids > terpene biosynthesis

Organism: Davidia involucrata
Source: MapMan bin assignment (PLAZA 5.0)

Secondary metabolism > terpenoids > terpene biosynthesis > isopentenyl phosphate kinase (1):
- Dinv16695

Secondary metabolism > terpenoids > terpene biosynthesis > mono-/sesquiterpene-/diterpene synthase (35):
- Dinv01978
- Dinv03954
- Dinv03960
- Dinv03962
- Dinv03963
- Dinv04097
- Dinv04520
- Dinv08193
- Dinv08216
- Dinv10903
- Dinv11141
- Dinv11658
- Dinv11660
- Dinv15997
- Dinv15998
- Dinv15999
- Dinv16000
- Dinv16459
- Dinv16463
- Dinv17856
- Dinv18546
- Dinv18553
- Dinv18555
- Dinv18948
- Dinv18951
- Dinv18954
- Dinv20588
- Dinv21878
- Dinv22323
- Dinv22324
- Dinv39778
- Dinv39779
- Dinv39782
- Dinv40962
- Dinv41226

Secondary metabolism > terpenoids > terpene biosynthesis > triterpenoid synthase (22):
Dinv00780, Dinv00782, Dinv00783, Dinv00784, Dinv09455, Dinv09456, Dinv12615, Dinv12616, Dinv12621, Dinv26481, Dinv26486, Dinv30749, Dinv32248, Dinv32251, Dinv32252, Dinv37483, Dinv37484, Dinv37485, Dinv37772, Dinv37773, Dinv38799, Dinv38800

Identifier: 9.1.4
Parent bin: Secondary metabolism > terpenoids
Child terms with annotated genes: Secondary metabolism > terpenoids > terpene biosynthesis > isopentenyl phosphate kinase (1); Secondary metabolism > terpenoids > terpene biosynthesis > mono-/sesquiterpene-/diterpene synthase (35); Secondary metabolism > terpenoids > terpene biosynthesis > triterpenoid synthase (22)
